Cyanoamino acid metabolism - Pseudozyma flocculosa
KEGG pathway pfp00460
Organism: Pseudozyma flocculosa (Eukaryotes > Fungi > Basidiomycetes > Ustilaginomycetes)
Derived from the reference map by orthology, which does not show that the pathway is active here.
Class: Metabolism > Metabolism of other amino acids

Reactions
3-Cyano-L-alanine => gamma-Glutamyl-beta-cyanoalanine. 3-Cyano-L-alanine + L-Glutamate <=> gamma-Glutamyl-beta-cyanoalanine + H2O (R03970, EC 2.3.2.2). Catalysed by gamma-glutamyltranspeptidase / glutathione hydrolase: PFL1_00040, PFL1_00248; gamma-glutamyltranspeptidase / glutathione hydrolase / leukotriene-C4 hydrolase: PFL1_06318.
3-Aminopropiononitrile => gamma-Glutamyl-beta-aminopropiononitrile. 3-Aminopropiononitrile + L-Glutamate <=> gamma-Glutamyl-beta-aminopropiononitrile + H2O (R03971, EC 2.3.2.2). Catalysed by gamma-glutamyltranspeptidase / glutathione hydrolase: PFL1_00040, PFL1_00248; gamma-glutamyltranspeptidase / glutathione hydrolase / leukotriene-C4 hydrolase: PFL1_06318.
Dhurrin => (S)-4-Hydroxymandelonitrile. Dhurrin + H2O <=> (S)-4-Hydroxymandelonitrile + beta-D-Glucose (R10035, EC 3.2.1.21). Catalysed by beta-glucosidase: PFL1_04934, PFL1_05676, PFL1_06122.
Glycine <=> L-Serine. 5,10-Methylenetetrahydrofolate + Glycine + H2O <=> Tetrahydrofolate + L-Serine (R00945, EC 2.1.2.1). Catalysed by glycine hydroxymethyltransferase: PFL1_01040.
Prunasin => Mandelonitrile. Prunasin + H2O <=> Mandelonitrile + D-Glucose (R02558, EC 3.2.1.21). Catalysed by beta-glucosidase: PFL1_04934, PFL1_05676, PFL1_06122.
Amygdalin => Prunasin. Prunasin + D-Glucose <=> Amygdalin + H2O (R02985, EC 3.2.1.21). Catalysed by beta-glucosidase: PFL1_04934, PFL1_05676, PFL1_06122.
Lotaustralin => (2R)-2-Hydroxy-2-methylbutanenitrile. Lotaustralin + H2O <=> (2R)-2-Hydroxy-2-methylbutanenitrile + beta-D-Glucose (R10039, EC 3.2.1.21). Catalysed by beta-glucosidase: PFL1_04934, PFL1_05676, PFL1_06122.
Linamarin => Acetone cyanohydrin. Linamarin + H2O <=> Acetone cyanohydrin + beta-D-Glucose (R10040, EC 3.2.1.21). Catalysed by beta-glucosidase: PFL1_04934, PFL1_05676, PFL1_06122.
